Ribosome 50S subunit in Roseomonas gilardii U14-5

Genome GCF_001941945.1 (Alphaproteobacteria); 33 of 33 orthologous groups present.

- RplA, Ribosomal protein L1 (COG0081): RGI145_RS13935 (WP_027282493.1, 230 aa)
- RplB, Ribosomal protein L2 (COG0090): RGI145_RS13875 (WP_026032926.1, 278 aa)
- RplC, Ribosomal protein L3 (COG0087): RGI145_RS13890 (WP_027281252.1, 225 aa)
- RplD, Ribosomal protein L4 (COG0088): RGI145_RS13885 (WP_075798815.1, 204 aa)
- RplE, Ribosomal protein L5 (COG0094): RGI145_RS13830 (WP_037225233.1, 187 aa)
- RplF, Ribosomal protein L6P/L9E (COG0097): RGI145_RS13815 (WP_027281261.1, 178 aa)
- RplI, Ribosomal protein L9 (COG0359): RGI145_RS14880 (WP_075798956.1, 188 aa)
- RplJ, Ribosomal protein L10 (COG0244): RGI145_RS13930 (WP_027282492.1, 174 aa)
- RplK, Ribosomal protein L11 (COG0080): RGI145_RS13940 (WP_019462392.1, 144 aa)
- RplL, Ribosomal protein L7/L12 (COG0222): RGI145_RS13925 (WP_075798819.1, 126 aa)
- RplM, Ribosomal protein L13 (COG0102): RGI145_RS06990 (WP_075797793.1, 156 aa)
- RplN, Ribosomal protein L14 (COG0093): RGI145_RS13840 (WP_019459492.1, 122 aa)
- RplO, Ribosomal protein L15 (COG0200): RGI145_RS13795 (WP_027281264.1, 164 aa)
- RplP, Ribosomal protein L16/L10AE (COG0197): RGI145_RS13855 (WP_019459495.1, 139 aa)
- RplQ, Ribosomal protein L17 (COG0203): RGI145_RS13765 (WP_075798809.1, 143 aa)
- RplR, Ribosomal protein L18 (COG0256): RGI145_RS13810 (WP_027281262.1, 117 aa)
- RplS, Ribosomal protein L19 (COG0335): RGI145_RS07720 (WP_075797894.1, 139 aa)
- RplT, Ribosomal protein L20 (COG0292): RGI145_RS18160 (WP_075799471.1, 120 aa)
- RplU, Ribosomal protein L21 (COG0261): RGI145_RS02265 (WP_027282736.1, 105 aa)
- RplV, Ribosomal protein L22 (COG0091): RGI145_RS13865 (WP_075798814.1, 134 aa)
- RplW, Ribosomal protein L23 (COG0089): RGI145_RS13880 (WP_037225247.1, 93 aa)
- RplX, Ribosomal protein L24 (COG0198): RGI145_RS13835 (WP_027281257.1, 105 aa)
- RplY, Ribosomal protein L25 (general stress protein Ctc) (COG1825): RGI145_RS03565 (WP_075797263.1, 211 aa)
- RpmA, Ribosomal protein L27 (COG0211): RGI145_RS02270 (WP_075797061.1, 93 aa)
- RpmB, Ribosomal protein L28 (COG0227): RGI145_RS12715 (WP_075798644.1, 98 aa)
- RpmC, Ribosomal protein L29 (COG0255): RGI145_RS13850 (WP_019459494.1, 68 aa)
- RpmD, Ribosomal protein L30/L7E (COG1841): RGI145_RS13800 (WP_027281263.1, 63 aa)
- RpmE, Ribosomal protein L31 (COG0254): RGI145_RS06600 (WP_019459523.1, 76 aa)
- RpmF, Ribosomal protein L32 (COG0333): RGI145_RS08825 (WP_026033043.1, 67 aa)
- RpmG, Ribosomal protein L33 (COG0267): RGI145_RS07865 (WP_019459949.1, 55 aa)
- RpmH, Ribosomal protein L34 (COG0230): RGI145_RS07135 (WP_019461403.1, 44 aa)
- RpmI, Ribosomal protein L35 (COG0291): RGI145_RS18155 (WP_019461132.1, 68 aa)
- RpmJ, Ribosomal protein L36 (COG0257): RGI145_RS06410 (WP_019459583.1, 41 aa)
